# Mismatch repair - Brucella inopinata
KEGG pathway bio03430
Organism: Brucella inopinata (Prokaryotes > Bacteria > Alphaproteobacteria > Brucella)
Projected from a reference pathway through KEGG orthologs, so not all of it need apply to this organism.
Class: Genetic Information Processing > Replication and repair

[Genes]
mutS (BR141012304_10419): DNA mismatch repair protein MutS [K03555]
mutL (BR141012304_20734): DNA mismatch repair protein [K03572]
BR141012304_11298: double-strand break repair helicase AddA [K03657; EC 5.6.2.4]
xseA (BR141012304_20570): exodeoxyribonuclease VII large subunit [K03601; EC 3.1.11.6]
xseB (BR141012304_10130): exodeoxyribonuclease VII small subunit [K03602; EC 3.1.11.6]
recJ (BR141012304_11427): single-stranded-DNA-specific exonuclease RecJ [K07462; EC 3.1.-.-]
BR141012304_11704: single-stranded DNA-binding protein family [K03111]
BR141012304_21076: hypothetical protein [K03111]
BR141012304_11831: error-prone DNA polymerase [K02337; EC 2.7.7.7]
dnaN (BR141012304_10557): DNA polymerase III subunit beta [K02338; EC 2.7.7.7]
BR141012304_21079: hypothetical protein [K02338; EC 2.7.7.7]
dnaX (BR141012304_10526): DNA polymerase III subunits gamma and tau [K02343; EC 2.7.7.7]
holA (BR141012304_10680): DNA polymerase III subunit delta [K02340; EC 2.7.7.7]
BR141012304_11601: DNA polymerase III subunit delta' [K02341; EC 2.7.7.7]
BR141012304_10665: exonuclease [K02342; EC 2.7.7.7]
BR141012304_20405: exonuclease [K02342; EC 2.7.7.7]
BR141012304_20787: DNA polymerase III subunit epsilon [K02342; EC 2.7.7.7]
BR141012304_11957: DNA polymerase III subunit chi [K02339; EC 2.7.7.7]
ligA (BR141012304_11291): NAD-dependent DNA ligase LigA [K01972; EC 6.5.1.2]
BR141012304_11091: hypothetical protein [K06223; EC 2.1.1.72]
BR141012304_11095: hypothetical protein [K06223; EC 2.1.1.72]
BR141012304_11118: hypothetical protein [K06223; EC 2.1.1.72]
BR141012304_11228: hypothetical protein [K06223; EC 2.1.1.72]
BR141012304_21045: hypothetical protein [K06223; EC 2.1.1.72]
